Citrate cycle (TCA cycle) - Methylobacterium brachiatum
KEGG pathway mbrc00020
Organism: Methylobacterium brachiatum (Prokaryotes > Bacteria > Alphaproteobacteria > Methylobacterium)
The steps and any description are KEGG's general ones. This genome's genes are matched to them by orthology.
Only part of this genome's gene assignments is listed here.
Class: Metabolism > Carbohydrate metabolism

Reactions
* [Dihydrolipoyllysine-residue succinyltransferase] S-succinyldihydrolipoyllysine <=> Succinyl-CoA + Enzyme N6-(dihydrolipoyl)lysine. Succinyl-CoA + Enzyme N6-(dihydrolipoyl)lysine <=> CoA + [Dihydrolipoyllysine-residue succinyltransferase] S-succinyldihydrolipoyllysine (R02570, EC 2.3.1.61). Catalysed by 2-oxoglutarate dehydrogenase E2 component (dihydrolipoamide succinyltransferase): odhB (EBB05_02325).
* Succinyl-CoA <=> Succinate. ATP + Succinate + CoA <=> ADP + Orthophosphate + Succinyl-CoA (R00405, EC 6.2.1.5). Catalysed by succinyl-CoA synthetase alpha subunit: sucD (EBB05_02315).
* Fumarate <=> (S)-Malate. (S)-Malate <=> Fumarate + H2O (R01082, EC 4.2.1.2). Catalysed by fumarate hydratase, class II: fumC (EBB05_20180).
* Pyruvate + Thiamin diphosphate => 2-(alpha-Hydroxyethyl)thiamine diphosphate. Pyruvate + Thiamin diphosphate <=> 2-(alpha-Hydroxyethyl)thiamine diphosphate + CO2 (R00014, EC 1.2.4.1). Catalysed by pyruvate dehydrogenase E1 component: mdeB (EBB05_16555).
* 2-(alpha-Hydroxyethyl)thiamine diphosphate + Enzyme N6-(lipoyl)lysine <=> [Dihydrolipoyllysine-residue acetyltransferase] S-acetyldihydrolipoyllysine + Thiamin diphosphate (R03270, EC 1.2.4.1). Catalysed by pyruvate dehydrogenase E1 component: mdeB.

Modules complete in this genome
* Citrate cycle, second carbon oxidation, 2-oxoglutarate => oxaloacetate (M00011)
* Gluconeogenesis, oxaloacetate => fructose-6P (M00003)
